Chromatin organisation > post-translational histone modification > histone lysine methylation > class-I histone methyltransferase activities > PRC2 histone methylation complex > VRN/FIS/EMF core subcomplexes > catalytic component CLF/SWN/MEA
Davidia involucrata, MapMan bin assignment (PLAZA 5.0)

Identifier: 12.3.3.2.1.1.4
Parent bin: Chromatin organisation > post-translational histone modification > histone lysine methylation > class-I histone methyltransferase activities > PRC2 histone methylation complex > VRN/FIS/EMF core subcomplexes

Genes assigned to this bin (1):
- Dinv26841
